Organism: Salvia bowleyana
Source: MapMan bin assignment (PLAZA 5.0)

Genes assigned to this bin (6):
SalBow1G5955 SalBow2G3166 SalBow3G1868 SalBow3G2070 SalBow5G0016 SalBow5G2878

MapMan bin: Lipid metabolism > fatty acid biosynthesis > plastidial fatty acid synthase (ptFAS) system > acyl carrier protein (ptACP)
Identifier: 5.1.4.1
Parent bin: Lipid metabolism > fatty acid biosynthesis > plastidial fatty acid synthase (ptFAS) system
